Vancomycin resistance - Lentilactobacillus laojiaonis
KEGG pathway llao01502
Organism: Lentilactobacillus laojiaonis (Prokaryotes > Bacteria > Bacilli > Lentilactobacillus)
Derived from the reference map by orthology, which does not show that the pathway is active here.
Only part of this genome's gene assignments is listed here.
Class: Human Diseases > Drug resistance: antimicrobial

Genes
  mraY (LHL71_01795): phospho-N-acetylmuramoyl-pentapeptide-transferase [K01000; EC 2.7.8.13]
  alr (LHL71_05155): alanine racemase [K01775; EC 5.1.1.1]
  LHL71_04125: D-alanine--D-alanine ligase [K01921; EC 6.3.2.4]
  LHL71_05170: UDP-N-acetylmuramoyl-tripeptide--D-alanyl-D-alanine ligase [K01929; EC 6.3.2.10]
  murG (LHL71_01805): undecaprenyldiphospho-muramoylpentapeptide beta-N-acetylglucosaminyltransferase [K02563; EC 2.4.1.227]
